Organism: Ananas comosus
Source: MapMan bin assignment (PLAZA 5.0)

Genes assigned to this bin (7):
LOC109722608, Aco019829, LOC109715150, LOC109728277, LOC109712482, LOC109720757, LOC109722319

MapMan bin: Redox homeostasis > thiol-based redox regulation > thioredoxin activities > H-type thioredoxin
Identifier: 10.4.3.2
Parent bin: Redox homeostasis > thiol-based redox regulation > thioredoxin activities
